PIGS
Organism: Homo sapiens
Evidence: text mining, prediction, high-throughput screens or automatic expansion of pathway diagrams; not curated as such by hand
Identifier: Q96S52
Protein name: GPI-anchor transamidase component PIGS

Text-mined or predicted regulation:
1. GATA2 (Endothelial transcription factor GATA-2) represses transcription of PIGS [ORegAnno, DoRothEA confidence D; PMID 22951020]
2. Transcription factors without a cited paper, each regulates transcription of PIGS: CEBPA, EGR1, ETS1, FOS, STAT1, TFAP2C [PAZAR, DoRothEA confidence D]